Biotin biosynthesis in Meira miltonrushii

Class: Cofactor biosynthesis. Proteins placed by automatic annotation (unreviewed entries).

Other members. Genes: FA14DRAFT_75711 (A0A316V8S8)
